One subsystem of Path2Models BMID000000140616, a genome-scale metabolic model of Sulfobacillus acidophilus (strain ATCC 700253 / DSM 10332 / NAL): 3 reactions and 3 genes.
The model assigns no subsystems; reactions are grouped by the KEGG pathway of their KEGG reaction, so a group may be only a fragment of its pathway. Arrows are two-way because the pipeline did not curate directions.

1. L-ribulose-5-phosphate 4-epimerase, EC 5.1.3.4
   D-xylulose 5-phosphate(2-) <-> L-ribulose 5-phosphate(2-)  (intracellular)
   Genes: Sulac_2112 or MetaCyc_GHYT_2161_MONOMER

2. 5-Dehydro-4-deoxy-D-glucarate tartronate-semialdehyde-lyase, EC 4.1.2.20
   pyruvate + 2-hydroxy-3-oxopropanoate <-> 5-dehydro-4-deoxy-D-glucarate(2-)  (intracellular)

3. galactarate hydro-lyase (5-dehydro-4-deoxy-D-glucarate-forming), EC 4.2.1.42
   H2O + 5-dehydro-4-deoxy-D-glucarate(2-) <-> D-galactarate  (intracellular)
   Genes: MetaCyc_GHYT_2206_MONOMER

Subsystem: Ascorbate and aldarate metabolism